KBase model GCF_001308105.1: Glutathione metabolism
Organism: Persicobacter sp. JZB09
5 reactions and 12 genes.
The model file names no subsystems; reactions are grouped by the subsystem or pathway that their identifiers have in BiGG, VMH, KEGG or MetaCyc, so a group may be only a fragment of its pathway.

reaction | equation | compartment | EC | gene rule | PMID
rxn00351_c0: gamma-L-Glutamyl-L-cysteine:glycine ligase (ADP-forming) | ATP + Glycine + gamma-Glutamylcysteine → ADP + Phosphate + GSH + H+ | cytosol | 6.3.2.3 | AO081_RS01845 or AO081_RS14320 | -
rxn00205_c0: Glutathione:hydrogen-peroxide oxidoreductase | H2O2 + 2 GSH → 2 H2O + Oxidized glutathione | cytosol | 1.11.1.9 | AO081_RS05945 | -
rxn00350_c0: glutathione gamma-glutamylaminopeptidase | H2O + GSH ⇌ L-Glutamate + Cys-Gly | cytosol | 2.3.2.2, 3.4.19.13 | AO081_RS16670 | -
rxn00646_c0: L-Glutamate:L-cysteine gamma-ligase (ADP-forming) | ATP + L-Glutamate + L-Cysteine → ADP + Phosphate + H+ + gamma-Glutamylcysteine | cytosol | 6.3.2.2 | AO081_RS01845 | -
rxn00650_c0: L-cysteinylglycine dipeptidase | H2O + Cys-Gly ⇌ Glycine + L-Cysteine | cytosol | 3.4.11.1, 3.4.11.2, 3.4.11.23 | (AO081_RS00670 and AO081_RS27990) or (AO081_RS30760 and AO081_RS31555) or (AO081_RS11485 and AO081_RS09480) or AO081_RS08660 or AO081_RS13470 or AO081_RS13470 | -

Genes: AO081_RS01845, AO081_RS14320, AO081_RS00670, AO081_RS27990, AO081_RS30760, AO081_RS31555, AO081_RS11485, AO081_RS09480, AO081_RS08660, AO081_RS13470, AO081_RS05945, AO081_RS16670